Transport, extracellular in Acetobacter indonesiensis 5H 1
Subsystem of EMBL GEMs Acetobacter indonesiensis 5H 1, a genome-scale metabolic model of Acetobacter indonesiensis 5H 1. It holds 41 reactions and 20 genes.
The model file names no subsystems; reactions are grouped by the subsystem or pathway that their identifiers have in BiGG, VMH, KEGG or MetaCyc, so a group may be only a fragment of its pathway.

1. 4 aminobutyrate reversible transport in via proton symport
   4-Aminobutanoate [extracellular space] + H+ [extracellular space] <=> 4-Aminobutanoate [cytosol] + H+ [cytosol]
   Genes: AIN02nite_RS11590

2. Acetoacetate transport via proton symport
   Acetoacetate [extracellular space] + H+ [extracellular space] <=> Acetoacetate [cytosol] + H+ [cytosol]
   Genes: AIN02nite_RS11290

3. Acetaldehyde reversible transport
   Acetaldehyde [extracellular space] <=> Acetaldehyde [cytosol]
   Genes: none (spontaneous)

4. 2 oxoglutarate reversible transport via symport
   2-Oxoglutarate [extracellular space] + H+ [extracellular space] <=> 2-Oxoglutarate [cytosol] + H+ [cytosol]
   Genes: AIN02nite_RS02575

5. L arganine reversible transport via proton symport
   L-Arginine [extracellular space] + H+ [extracellular space] => L-Arginine [cytosol] + H+ [cytosol]
   Genes: AIN02nite_RS07665

6. Aspartate transport via proton symport (2 H)
   L-Aspartate [extracellular space] + 2 H+ [extracellular space] => L-Aspartate [cytosol] + 2 H+ [cytosol]
   Genes: AIN02nite_RS02360

7. Butyrate transport via proton symport, reversible
   Butyrate (n-C4:0) [extracellular space] + H+ [extracellular space] <=> Butyrate (n-C4:0) [cytosol] + H+ [cytosol]
   Genes: AIN02nite_RS11290

8. Benzoate transport (diffusion)
   Benzoate [extracellular space] <=> Benzoate [cytosol]
   Genes: none (spontaneous)

9. CO2 transporter via diffusion
   CO2 [extracellular space] <=> CO2 [cytosol]
   Genes: none (spontaneous)

10. Deoxyadenosine transport in via proton symport
   Deoxyadenosine [extracellular space] + H+ [extracellular space] => Deoxyadenosine [cytosol] + H+ [cytosol]
   Genes: AIN02nite_RS01155 or AIN02nite_RS12220

11. Deoxycytidine transport in via proton symport
   Deoxycytidine [extracellular space] + H+ [extracellular space] => Deoxycytidine [cytosol] + H+ [cytosol]
   Genes: AIN02nite_RS12220

12. D lactate transport via proton symport
   H+ [extracellular space] + D-Lactate [extracellular space] <=> H+ [cytosol] + D-Lactate [cytosol]
   Genes: AIN02nite_RS00420

13. Deoxyuridine transport in via proton symport
   Deoxyuridine [extracellular space] + H+ [extracellular space] => Deoxyuridine [cytosol] + H+ [cytosol]
   Genes: AIN02nite_RS12220

14. Ethanolamine transport via diffusion  extracellular
   Ethanolamine [extracellular space] <=> Ethanolamine [cytosol]

15. L-fucose transport via proton symport
   L-Fucose [extracellular space] + H+ [extracellular space] <=> L-Fucose [cytosol] + H+ [cytosol]
   Genes: gluP

16. Fumarate transport via proton symport (2 H)
   Fumarate [extracellular space] + 2 H+ [extracellular space] => Fumarate [cytosol] + 2 H+ [cytosol]
   Genes: AIN02nite_RS02360

17. D-glucose transport in via proton symport
   D-Glucose [extracellular space] + H+ [extracellular space] => D-Glucose [cytosol] + H+ [cytosol]
   Genes: AIN02nite_RS12395

18. Glyceraldehyde facilitated diffusion
   D-Glyceraldehyde [extracellular space] <=> D-Glyceraldehyde [cytosol]

19. Glycolate transport via proton symport, reversible
   Glycolate [extracellular space] + H+ [extracellular space] <=> Glycolate [cytosol] + H+ [cytosol]
   Genes: AIN02nite_RS00420

20. Glycerol transport via channel
   Glycerol [cytosol] <=> Glycerol [extracellular space]
   Genes: AIN02nite_RS03920

21. Guanosine transport in via proton symport
   Guanosine [extracellular space] + H+ [extracellular space] => Guanosine [cytosol] + H+ [cytosol]
   Genes: AIN02nite_RS01155

22. Guanine reversible transport via proton symport
   Guanine [extracellular space] + H+ [extracellular space] => Guanine [cytosol] + H+ [cytosol]
   Genes: AIN02nite_RS04285

23. H2O transport via diffusion
   H2O [extracellular space] <=> H2O [cytosol]
   Genes: none (spontaneous)

24. H2St
   Hydrogen sulfide [extracellular space] <=> Hydrogen sulfide [cytosol]
   Genes: none (spontaneous)

25. Hypoxanthine reversible transport via proton symport
   H+ [extracellular space] + Hypoxanthine [extracellular space] => H+ [cytosol] + Hypoxanthine [cytosol]
   Genes: AIN02nite_RS04285

26. Potassium reversible transport  via proton symport
   H+ [extracellular space] + Potassium [extracellular space] => H+ [cytosol] + Potassium [cytosol]
   Genes: AIN02nite_RS12020

27. L lactate reversible transport via proton symport
   H+ [extracellular space] + L-Lactate [extracellular space] <=> H+ [cytosol] + L-Lactate [cytosol]
   Genes: AIN02nite_RS00420 or AIN02nite_RS00575

28. Malate transport via proton symport (2 H)
   2 H+ [extracellular space] + L-Malate [extracellular space] => 2 H+ [cytosol] + L-Malate [cytosol]
   Genes: AIN02nite_RS02360

29. Methanol diffusion
   Methanol [extracellular space] <=> Methanol [cytosol]

30. Sodium proton antiporter  HNA is 11
   Sodium [cytosol] + H+ [extracellular space] => H+ [cytosol] + Sodium [extracellular space]
   Genes: WP_052948140.1

31. Ammonia reversible transport
   Ammonium [extracellular space] <=> Ammonium [cytosol]
   Genes: none (spontaneous)

32. NO transport (diffusion)
   Nitric oxide [extracellular space] <=> Nitric oxide [cytosol]

33. O2 transport  diffusion
   O2 [extracellular space] <=> O2 [cytosol]
   Genes: none (spontaneous)

34. Phosphate reversible transport via symport
   H+ [extracellular space] + Phosphate [extracellular space] <=> H+ [cytosol] + Phosphate [cytosol]
   Genes: AIN02nite_RS11155

35. L proline reversible transport via proton symport
   H+ [extracellular space] + L-Proline [extracellular space] <=> H+ [cytosol] + L-Proline [cytosol]
   Genes: proP or AIN02nite_RS13065 or AIN02nite_RS10310

36. Pyruvate transport in via proton symport
   H+ [extracellular space] + Pyruvate [extracellular space] <=> H+ [cytosol] + Pyruvate [cytosol]
   Genes: AIN02nite_RS00575

37. Spermidine transport out via proton antiport
   Spermidine [cytosol] + H+ [extracellular space] => H+ [cytosol] + Spermidine [extracellular space]

38. Succinate transport via proton symport (2 H)
   2 H+ [extracellular space] + Succinate [extracellular space] => 2 H+ [cytosol] + Succinate [cytosol]
   Genes: AIN02nite_RS02360

39. Succinate transport via proton symport
   H+ [extracellular space] + Succinate [extracellular space] <=> H+ [cytosol] + Succinate [cytosol]
   Genes: AIN02nite_RS00525

40. Uridine transport in via proton symport
   H+ [extracellular space] + Uridine [extracellular space] => H+ [cytosol] + Uridine [cytosol]
   Genes: AIN02nite_RS12220

41. Xanthosine transport in via proton symport
   H+ [extracellular space] + Xanthosine [extracellular space] <=> H+ [cytosol] + Xanthosine [cytosol]
   Genes: AIN02nite_RS01155

Genes: AIN02nite_RS11590, AIN02nite_RS11290, AIN02nite_RS02575, AIN02nite_RS07665, AIN02nite_RS02360, AIN02nite_RS01155, AIN02nite_RS12220, AIN02nite_RS00420, gluP, AIN02nite_RS12395, AIN02nite_RS03920, AIN02nite_RS04285, AIN02nite_RS12020, AIN02nite_RS00575, WP_052948140.1, AIN02nite_RS11155, proP, AIN02nite_RS13065, AIN02nite_RS10310, AIN02nite_RS00525